Valine, leucine and isoleucine biosynthesis - Solitalea canadensis
KEGG pathway scn00290
Organism: Solitalea canadensis (Prokaryotes > Bacteria > Bacteroidota > Solitalea)
Projected from a reference pathway through KEGG orthologs, so not all of it need apply to this organism.
Class: Metabolism > Amino acid metabolism

Valine/isoleucine biosynthesis, pyruvate => valine / 2-oxobutanoate => isoleucine (module M00019, complete in this genome):
(1) Pyruvate => (S)-2-Acetolactate. (S)-2-Acetolactate + CO2 <=> 2 Pyruvate (R00226, EC 2.2.1.6). Catalysed by acetolactate synthase I/II/III large subunit: Solca_1882; acetolactate synthase I/III small subunit: Solca_1881.
(2) (S)-2-Acetolactate <=> 3-Hydroxy-3-methyl-2-oxobutanoic acid (R05071, EC 1.1.1.86). Catalysed by ketol-acid reductoisomerase: Solca_1880.
(3) 3-Hydroxy-3-methyl-2-oxobutanoic acid <=> (R)-2,3-Dihydroxy-3-methylbutanoate. (R)-2,3-Dihydroxy-3-methylbutanoate + NADP+ <=> 3-Hydroxy-3-methyl-2-oxobutanoic acid + NADPH + H+ (R04440, EC 1.1.1.86). Catalysed by ketol-acid reductoisomerase: Solca_1880.
  Alternative to steps 2-3: (S)-2-Acetolactate => (R)-2,3-Dihydroxy-3-methylbutanoate. (R)-2,3-Dihydroxy-3-methylbutanoate + NADP+ <=> (S)-2-Acetolactate + NADPH + H+ (R04439, EC 1.1.1.86). Catalysed by ketol-acid reductoisomerase: Solca_1880.
(4) (R)-2,3-Dihydroxy-3-methylbutanoate => 3-Methyl-2-oxobutanoic acid. (R)-2,3-Dihydroxy-3-methylbutanoate <=> 3-Methyl-2-oxobutanoic acid + H2O (R04441, EC 4.2.1.9). Catalysed by dihydroxy-acid dehydratase: Solca_1883.
(5) 3-Methyl-2-oxobutanoic acid => L-Valine. L-Valine + 2-Oxoglutarate <=> 3-Methyl-2-oxobutanoic acid + L-Glutamate (R01214, EC 2.6.1.42). Catalysed by branched-chain amino acid aminotransferase: Solca_1884, Solca_4074.
(6) New starting compound: 2-Oxobutanoate => (S)-2-Aceto-2-hydroxybutanoate. Pyruvate + 2-Oxobutanoate <=> (S)-2-Aceto-2-hydroxybutanoate + CO2 (R08648, EC 2.2.1.6). Catalysed by acetolactate synthase I/II/III large subunit: Solca_1882; acetolactate synthase I/III small subunit: Solca_1881.
(7) (S)-2-Aceto-2-hydroxybutanoate <=> (R)-3-Hydroxy-3-methyl-2-oxopentanoate (R05069, EC 1.1.1.86). Catalysed by ketol-acid reductoisomerase: Solca_1880.
(8) (R)-3-Hydroxy-3-methyl-2-oxopentanoate <=> (R)-2,3-Dihydroxy-3-methylpentanoate. (R)-2,3-Dihydroxy-3-methylpentanoate + NADP+ <=> (R)-3-Hydroxy-3-methyl-2-oxopentanoate + NADPH + H+ (R05068, EC 1.1.1.86). Catalysed by ketol-acid reductoisomerase: Solca_1880.
(9) (R)-2,3-Dihydroxy-3-methylpentanoate => (S)-3-Methyl-2-oxopentanoic acid. (R)-2,3-Dihydroxy-3-methylpentanoate <=> (S)-3-Methyl-2-oxopentanoic acid + H2O (R05070, EC 4.2.1.9). Catalysed by dihydroxy-acid dehydratase: Solca_1883.
(10) (S)-3-Methyl-2-oxopentanoic acid => L-Isoleucine. L-Isoleucine + 2-Oxoglutarate <=> (S)-3-Methyl-2-oxopentanoic acid + L-Glutamate (R02199, EC 2.6.1.42). Catalysed by branched-chain amino acid aminotransferase: Solca_1884, Solca_4074.

Leucine biosynthesis, 2-oxoisovalerate => 2-oxoisocaproate (module M00432, complete in this genome):
(1) 3-Methyl-2-oxobutanoic acid + Acetyl-CoA => alpha-Isopropylmalate. alpha-Isopropylmalate + CoA <=> Acetyl-CoA + 3-Methyl-2-oxobutanoic acid + H2O (R01213, EC 2.3.3.13). Catalysed by 2-isopropylmalate synthase: Solca_4143.
(2) alpha-Isopropylmalate <=> (2R,3S)-3-Isopropylmalate. alpha-Isopropylmalate <=> 2-Isopropylmaleate + H2O (R03968, EC 4.2.1.33). Catalysed by 3-isopropylmalate/(R)-2-methylmalate dehydratase large subunit: Solca_4144; 3-isopropylmalate/(R)-2-methylmalate dehydratase small subunit: Solca_4145. Then: (2R,3S)-3-Isopropylmalate <=> 2-Isopropylmaleate + H2O (R04001, EC 4.2.1.33). Catalysed by 3-isopropylmalate/(R)-2-methylmalate dehydratase large subunit: Solca_4144; 3-isopropylmalate/(R)-2-methylmalate dehydratase small subunit: Solca_4145.
(3) (2R,3S)-3-Isopropylmalate => 4-Methyl-2-oxopentanoate. (2R,3S)-3-Isopropylmalate + NAD+ <=> (2S)-2-Isopropyl-3-oxosuccinate + NADH + H+ (R04426, EC 1.1.1.85). Catalysed by 3-isopropylmalate dehydrogenase: Solca_4146. Then: 4-Methyl-2-oxopentanoate + CO2 <=> (2S)-2-Isopropyl-3-oxosuccinate (R01652). Non-enzymatic.

Isoleucine biosynthesis, pyruvate => 2-oxobutanoate (module M00535, partly present):
(1) Pyruvate => (R)-2-Methylmalate. Reaction R07399. No gene is listed for this step.
(2) (R)-2-Methylmalate => 2-Methylmaleate. (R)-2-Methylmalate <=> 2-Methylmaleate + H2O (R03896, EC 4.2.1.35). Catalysed by 3-isopropylmalate/(R)-2-methylmalate dehydratase large subunit: Solca_4144; 3-isopropylmalate/(R)-2-methylmalate dehydratase small subunit: Solca_4145.
(3) 2-Methylmaleate => D-erythro-3-Methylmalate. 2-Methylmaleate + H2O <=> D-erythro-3-Methylmalate (R03898, EC 4.2.1.35). Catalysed by 3-isopropylmalate/(R)-2-methylmalate dehydratase large subunit: Solca_4144; 3-isopropylmalate/(R)-2-methylmalate dehydratase small subunit: Solca_4145.
(4) D-erythro-3-Methylmalate => 2-Oxobutanoate. 2-Oxobutanoate + CO2 + NADH + H+ <=> D-erythro-3-Methylmalate + NAD+ (R00994, EC 1.1.1.85). Catalysed by 3-isopropylmalate dehydrogenase: Solca_4146.

Further reactions:
  L-Threonine => 2-Oxobutanoate. L-Threonine <=> 2-Oxobutanoate + Ammonia (R00996, EC 4.3.1.19). Catalysed by threonine dehydratase: Solca_1885.
  3-Methyl-2-oxobutanoic acid => L-Valine. L-Valine + H2O + NAD+ <=> 3-Methyl-2-oxobutanoic acid + Ammonia + NADH + H+ (R01434, EC 1.4.1.9). Catalysed by leucine dehydrogenase: Solca_2343.
  (S)-3-Methyl-2-oxopentanoic acid => L-Isoleucine. L-Isoleucine + NAD+ + H2O <=> (S)-3-Methyl-2-oxopentanoic acid + Ammonia + NADH + H+ (R02196, EC 1.4.1.9). Catalysed by leucine dehydrogenase: Solca_2343.
  L-Leucine <=> 4-Methyl-2-oxopentanoate. L-Leucine + H2O + NAD+ <=> 4-Methyl-2-oxopentanoate + Ammonia + NADH + H+ (R01088, EC 1.4.1.9). Catalysed by leucine dehydrogenase: Solca_2343.
  L-Leucine <=> 4-Methyl-2-oxopentanoate. L-Leucine + 2-Oxoglutarate <=> 4-Methyl-2-oxopentanoate + L-Glutamate (R01090, EC 2.6.1.42). Catalysed by branched-chain amino acid aminotransferase: Solca_1884, Solca_4074.

Modules complete in this genome:
  Valine/isoleucine biosynthesis, pyruvate => valine / 2-oxobutanoate => isoleucine (M00019)
  Isoleucine biosynthesis, threonine => 2-oxobutanoate => isoleucine (M00570)
  Leucine biosynthesis, 2-oxoisovalerate => 2-oxoisocaproate (M00432)
